Organism: Capsicum annuum
Source: MapMan bin assignment (PLAZA 5.0)

Genes assigned to this bin (1):
- CAN.G1045.19

MapMan bin: Redox homeostasis > thiol-based redox regulation > thioredoxin activities > Z-type thioredoxin
Identifier: 10.4.3.7
Parent bin: Redox homeostasis > thiol-based redox regulation > thioredoxin activities
